Organism: Lupinus albus
Source: MapMan bin assignment (PLAZA 5.0)

Genes assigned to this bin (1):
- Lalb_Chr03g0024401

MapMan bin: Protein translocation > mitochondrion > inner mitochondrion membrane TIM22 insertion system > component Tim22
Identifier: 23.2.4.1
Parent bin: Protein translocation > mitochondrion > inner mitochondrion membrane TIM22 insertion system
